A KEGG organism pathway
Organism: Brevibacillus borstelensis (Prokaryotes > Bacteria > Bacilli > Brevibacillus)
Derived from the reference map by orthology, which does not show that the pathway is active here.
Only part of this genome's gene assignments is listed here.

Reactions:
* Sulfate => Adenylyl sulfate. ATP + Sulfate <=> Diphosphate + Adenylyl sulfate (R00529, EC 2.7.7.4). Catalysed by sulfate adenylyltransferase: sat (RFB14_18570).
* Pyruvate + L-Aspartate 4-semialdehyde => (2S,4S)-4-Hydroxy-2,3,4,5-tetrahydrodipicolinate. L-Aspartate 4-semialdehyde + Pyruvate <=> (2S,4S)-4-Hydroxy-2,3,4,5-tetrahydrodipicolinate + H2O (R10147, EC 4.3.3.7). Catalysed by 4-hydroxy-tetrahydrodipicolinate synthase: dapA (RFB14_11435).
* (2S,4S)-4-Hydroxy-2,3,4,5-tetrahydrodipicolinate => 2,3,4,5-Tetrahydrodipicolinate. 2,3,4,5-Tetrahydrodipicolinate + NAD+ + H2O <=> (2S,4S)-4-Hydroxy-2,3,4,5-tetrahydrodipicolinate + NADH + H+ (R04198, EC 1.17.1.8). Catalysed by 4-hydroxy-tetrahydrodipicolinate reductase: dapB (RFB14_14470).
* (2S,4S)-4-Hydroxy-2,3,4,5-tetrahydrodipicolinate => 2,3,4,5-Tetrahydrodipicolinate. 2,3,4,5-Tetrahydrodipicolinate + NADP+ + H2O <=> (2S,4S)-4-Hydroxy-2,3,4,5-tetrahydrodipicolinate + NADPH + H+ (R04199, EC 1.17.1.8). Catalysed by 4-hydroxy-tetrahydrodipicolinate reductase: dapB.

The pathway described above: Monobactam biosynthesis - Brevibacillus borstelensis
KEGG pathway bbor00261
Class: Metabolism > Biosynthesis of other secondary metabolites

Monobactams are beta-lactam antibiotics containing a monocyclic beta-lactam nucleus, which is structurally different from penicillin and cephalosporin core structures with another fused ring. This diagram shows biosynthesis of nocardicin A, a naturally occurring monobactam, via the pentapeptide formed by condensation of L-4-hydroxyphenylglycine (L-pHPG), L-arginine and L-serine. Other naturally occurring monobactams are also shown but the biosynthetic pathway is not yet fully characterized. Sulfazecin and other 3-aminomonobactamic acid derivatives are derived from serine or threonine, and tabtoxinine-beta-lactam is a phytotoxin. Aztreonam, a synthetic monobactam originally isolated as SQ 26,180 from Chromobacterium violaceum, is the first clinically used monobactam.
